L-isoleucine biosynthesis in Dokdonella immobilis

Class: Amino-acid biosynthesis. Proteins placed by automatic annotation (unreviewed entries).

Sub-pathway: 2-oxobutanoate from L-threonine
Step 1 of 1: threonine ammonia-lyase (EC 4.3.1.19). Genes: ilvA (SAMN05216289_102148, A0A1I4VJ56)
  L-threonine = 2-oxobutanoate + NH4(+) [RHEA:22108]

Sub-pathway: L-isoleucine from 2-oxobutanoate
Step 1 of 4: acetolactate synthase (EC 2.2.1.6). Genes: SAMN05216289_103235 (A0A1I4W0A3), SAMN05216289_103234 (A0A1I4W169)
  2 pyruvate + H(+) = (2S)-2-acetolactate + CO2 [RHEA:25249]
Step 2 of 4: ketol-acid reductoisomerase (NADP(+)) (EC 1.1.1.86); ketol-acid reductoisomerase [NAD(P)(+)] (EC 1.1.1.383). Genes: ilvC (SAMN05216289_103236, A0A1I4W1M3)
  (2R)-2,3-dihydroxy-3-methylbutanoate + NADP(+) = (2S)-2-acetolactate + NADPH + H(+) [RHEA:22068]
  (2R,3R)-2,3-dihydroxy-3-methylpentanoate + NADP(+) = (S)-2-ethyl-2-hydroxy-3-oxobutanoate + NADPH + H(+) [RHEA:13493]
Step 3 of 4: dihydroxy-acid dehydratase (EC 4.2.1.9). Genes: ilvD (SAMN05216289_103237, A0A1I4W0H8)
  (2R,3R)-2,3-dihydroxy-3-methylpentanoate = (S)-3-methyl-2-oxopentanoate + H2O [RHEA:27694]
  (2R)-2,3-dihydroxy-3-methylbutanoate = 3-methyl-2-oxobutanoate + H2O [RHEA:24809]
Step 4 of 4: branched-chain-amino-acid transaminase (EC 2.6.1.42). Genes: ilvE (SAMN05216289_103241, A0A1I4W0R3)
  L-leucine + 2-oxoglutarate = 4-methyl-2-oxopentanoate + L-glutamate [RHEA:18321]
  L-valine + 2-oxoglutarate = 3-methyl-2-oxobutanoate + L-glutamate [RHEA:24813]
  L-isoleucine + 2-oxoglutarate = (S)-3-methyl-2-oxopentanoate + L-glutamate [RHEA:24801]
Step 4 of 4: branched-chain-amino-acid transaminase (EC 2.6.1.42). Genes: ilvE (SAMN05216289_11916, A0A1I4YQ47)
  L-valine + 2-oxoglutarate = 3-methyl-2-oxobutanoate + L-glutamate [RHEA:24813]
  L-leucine + 2-oxoglutarate = 4-methyl-2-oxopentanoate + L-glutamate [RHEA:18321]
  L-isoleucine + 2-oxoglutarate = (S)-3-methyl-2-oxopentanoate + L-glutamate [RHEA:24801]
